Redox homeostasis
Lolium perenne, MapMan bin assignment (PLAZA 5.0)

Identifier: 10
Child terms with annotated genes: Redox homeostasis > controlled reactive oxygen generation (11); Redox homeostasis > enzymatic reactive oxygen scavenging (11); Redox homeostasis > glutathione-based redox regulation (99); Redox homeostasis > thiol-based redox regulation (36); Redox homeostasis > ascorbate-based redox regulation (49); Redox homeostasis > tocopherol biosynthesis (13)

Redox homeostasis > controlled reactive oxygen generation (11):
V3.Lp_chr1_0G15006, V3.Lp_chr5_0G4762, V3.Lp_chr5_0G13480, V3.Lp_chr1_0G14870, V3.Lp_chr3_0G18268, V3.Lp_chr3_0G19184, V3.Lp_chr3_0G11640, V3.Lp_chr4_0G15896, V3.Lp_chr1_0G17906, V3.Lp_chr7_0.1G5246, V3.Lp_chr4_0G17122

Redox homeostasis > enzymatic reactive oxygen scavenging (11):
V3.Lp_chr1_0G6524, V3.Lp_chr2_0G19526, V3.Lp_chr2_0G24718, V3.Lp_chr4_0G18442, V3.Lp_chr4_0G27248, V3.Lp_chr6_0G13086, V3.Lp_chr6_0G2408, V3.Lp_chr7_0.1G12498, V3.Lp_chr7_0.1G352, V3.Lp_chr7_0.1G4698, V3.Lp_chr7_0.1G842

Redox homeostasis > glutathione-based redox regulation (99):
V3.Lp_chr7_0.1G906 V3.Lp_chr2_0G16750 V3.Lp_chr3_0G1764 V3.Lp_chr3_0G25186 V3.Lp_chr3_0G24228 V3.Lp_chr2_0G22134 V3.Lp_chr3_0G25188 V3.Lp_chr3_0G15104 V3.Lp_chr1_0G3516 V3.Lp_chr2_0G3712 V3.Lp_chr3_0G23200 V3.Lp_chr3_0G16040 V3.Lp_chr3_0G25194 V3.Lp_chr1_0G10170 V3.Lp_chr5_0G14654 V3.Lp_chr2_0G19388 V3.Lp_chr1_0G11254 V3.Lp_chr4_0G26020 V3.Lp_chr3_0G24236 V3.Lp_chr5_0G4968 V3.Lp_chr4_0G26996 V3.Lp_chr4_0G4208 V3.Lp_chr3_0G16662 V3.Lp_chr1_0G3524 V3.Lp_chr7_0.1G2852
V3.Lp_chr7_0.1G1492 V3.Lp_chr4_0G4230 V3.Lp_chr3_0G12286 V3.Lp_chr2_0G16754 V3.Lp_chr2_0G16746 V3.Lp_chr5_0G17924 V3.Lp_chr4_0G4222 V3.Lp_chr5_0G5454 V3.Lp_chr2_0G16742 V3.Lp_chr3_0G23392 V3.Lp_chr5_0G6486 V3.Lp_chr3_0G6050 V3.Lp_chr3_0G25192 V3.Lp_chr4_0G19468 V3.Lp_chr2_0G22234 V3.Lp_chr4_0G19440 V3.Lp_chr5_0G5066 V3.Lp_chr4_0G19444 V3.Lp_chr3_0G12182 V3.Lp_chr6_0G9722 V3.Lp_chr2_0G22240 V3.Lp_chr3_0G6034 V3.Lp_chr1_0G10192 V3.Lp_chr1_0G10182 V3.Lp_chr1_0G10188
V3.Lp_chr3_0G8678 V3.Lp_chr7_0.1G4446 V3.Lp_chr3_0G24264 V3.Lp_chr4_0G26994 V3.Lp_chr4_0G19432 V3.Lp_chr5_0G6480 V3.Lp_chr1_0G9990 V3.Lp_chr3_0G22212 V3.Lp_chr4_0G4226 V3.Lp_chr3_0G8676 V3.Lp_chr2_0G22226 V3.Lp_chr4_0G4238 V3.Lp_chr3_0G12410 V3.Lp_chr4_0G17638 V3.Lp_chr4_0G26992 V3.Lp_chr7_0.1G1496 V3.Lp_chr1_0G10166 V3.Lp_scaffold_5993G2 V3.Lp_chr4_0G26186 V3.Lp_chr3_0G16664 V3.Lp_chr4_0G4242 V3.Lp_chr4_0G17640 V3.Lp_chr1_0G18194 V3.Lp_chr5_0G6482 V3.Lp_chr3_0G23194
V3.Lp_chr5_0G8532 V3.Lp_chr2_0G16748 V3.Lp_chr4_0G26048 V3.Lp_chr3_0G24232 V3.Lp_chr4_0G9072 V3.Lp_chr4_0G14286 V3.Lp_chr1_0G10552 V3.Lp_chr1_0G10186 V3.Lp_chr3_0G24254 V3.Lp_chr3_0G23198 V3.Lp_chr2_0G8926 V3.Lp_chr3_0G10232 V3.Lp_chr7_0.1G1490 V3.Lp_chr3_0G1886 V3.Lp_chr2_0G22286 V3.Lp_chr3_0G8686 V3.Lp_chr1_0G2314 V3.Lp_chr3_0G24242 V3.Lp_chr4_0G27000 V3.Lp_chr7_0.1G5964 V3.Lp_chr3_0G18382 V3.Lp_chr3_0G7946 V3.Lp_chr3_0G24250 V3.Lp_chr1_0G18224

Redox homeostasis > thiol-based redox regulation (36):
- V3.Lp_chr3_0G14664
- V3.Lp_chr1_0G12816
- V3.Lp_chr6_0G17348
- V3.Lp_chr5_0G12548
- V3.Lp_chr6_0G14444
- V3.Lp_chr3_0G10030
- V3.Lp_chr7_0.1G744
- V3.Lp_chr1_0G14332
- V3.Lp_chr2_0G10852
- V3.Lp_chr2_0G21720
- V3.Lp_chr6_0G15094
- V3.Lp_chr1_0G17250
- V3.Lp_chr7_0.1G1738
- V3.Lp_chr2_0G24600
- V3.Lp_chr6_0G6024
- V3.Lp_chr4_0G18526
- V3.Lp_chr2_0G15940
- V3.Lp_chr4_0G17866
- V3.Lp_chr2_0G3988
- V3.Lp_chr2_0G24350
- V3.Lp_chr2_0G3264
- V3.Lp_chr2_0G8742
- V3.Lp_chr6_0G12298
- V3.Lp_chr7_0.1G3190
- V3.Lp_chr2_0G10848
- V3.Lp_chr1_0G4546
- V3.Lp_chr4_0G21354
- V3.Lp_chr1_0G11218
- V3.Lp_chr7_0.1G6080
- V3.Lp_chr1_0G12858
- V3.Lp_chr2_0G16522
- V3.Lp_chr7_0.1G11446
- V3.Lp_chr6_0G19352
- V3.Lp_chr3_0G19078
- V3.Lp_chr6_0G9302
- V3.Lp_chr6_0G10638

Redox homeostasis > ascorbate-based redox regulation (49):
- V3.Lp_chr1_0G1322
- V3.Lp_chr1_0G1686
- V3.Lp_chr1_0G9486
- V3.Lp_chr2_0G1222
- V3.Lp_chr2_0G1272
- V3.Lp_chr2_0G16936
- V3.Lp_chr2_0G18354
- V3.Lp_chr2_0G20560
- V3.Lp_chr2_0G24622
- V3.Lp_chr2_0G688
- V3.Lp_chr3_0G10832
- V3.Lp_chr3_0G20072
- V3.Lp_chr3_0G21910
- V3.Lp_chr3_0G5274
- V3.Lp_chr4_0G11134
- V3.Lp_chr4_0G14920
- V3.Lp_chr4_0G15082
- V3.Lp_chr4_0G16738
- V3.Lp_chr4_0G17016
- V3.Lp_chr4_0G19560
- V3.Lp_chr4_0G22530
- V3.Lp_chr4_0G25760
- V3.Lp_chr4_0G6800
- V3.Lp_chr5_0G11906
- V3.Lp_chr5_0G11908
- V3.Lp_chr5_0G18806
- V3.Lp_chr5_0G18892
- V3.Lp_chr5_0G5078
- V3.Lp_chr5_0G5742
- V3.Lp_chr5_0G6660
- V3.Lp_chr5_0G6898
- V3.Lp_chr5_0G7962
- V3.Lp_chr6_0G10052
- V3.Lp_chr6_0G11474
- V3.Lp_chr6_0G14268
- V3.Lp_chr6_0G14270
- V3.Lp_chr6_0G19672
- V3.Lp_chr7_0.1G1754
- V3.Lp_chr7_0.1G2380
- V3.Lp_chr7_0.1G3216
- V3.Lp_chr7_0.1G3794
- V3.Lp_chr7_0.1G4426
- V3.Lp_chr7_0.1G4590
- V3.Lp_chr7_0.1G5956
- V3.Lp_chr7_0.1G6118
- V3.Lp_chr7_0.1G6610
- V3.Lp_chr7_0.1G7780
- V3.Lp_chr7_0.1G7790
- V3.Lp_chr7_0.1G8124

Redox homeostasis > tocopherol biosynthesis (13):
V3.Lp_chr3_0G2670, V3.Lp_chr3_0G18162, V3.Lp_chr6_0G14090, V3.Lp_chr6_0G4838, V3.Lp_chr2_0G24772, V3.Lp_chr7_0.1G11706, V3.Lp_chr3_0G2668, V3.Lp_chr5_0G2534, V3.Lp_chr6_0G7924, V3.Lp_chr2_0G10978, V3.Lp_chr5_0G9036, V3.Lp_chr3_0G16608, V3.Lp_chr7_0.1G11944
